Fatty acid synthesis in Bifidobacterium longum ERR2221409
Subsystem of AGORA2 Bifidobacterium longum ERR2221409, a genome-scale metabolic model of Bifidobacterium longum ERR2221409, version 2.01. It holds 106 reactions and 6 genes.

1. 10-methyl-3-oxo-undecanoyl-ACPNADP+ oxidoreductase (3OAR10M11), EC 1.1.1.100
   10-methyl-3-oxo-undecanoyl-ACP + H+ + NADPH ⇌ 10-methyl-3-hydroxy-undecanoyl-ACP + NADP+  (cytosol)
   Genes: ERR2221409.contigs.RAST.CDS.261

2. 12-methyl-3-oxo-tridecanoyl-ACPNADP+ oxidoreductase (3OAR12M13), EC 1.1.1.100
   12-methyl-3-oxo-tridecanoyl-ACP + H+ + NADPH ⇌ 12-methyl-3-hydroxy-tridecanoyl-ACP + NADP+  (cytosol)
   Genes: ERR2221409.contigs.RAST.CDS.261

3. 14-methyl-3-oxo-pentadecanoyl-ACPNADP+ oxidoreductase (3OAR14M15), EC 1.1.1.100
   14-methyl-3-oxo-pentadecanoyl-ACP + H+ + NADPH ⇌ 14-methyl-3-hydroxy-pentadecanoyl-ACP + NADP+  (cytosol)
   Genes: ERR2221409.contigs.RAST.CDS.261

4. 4-methyl-3-oxo-pentanoyl-ACPNADP+ oxidoreductase (3OAR4M5), EC 1.1.1.100
   4-methyl-3-oxo-pentanoyl-ACP + H+ + NADPH ⇌ 4-methyl-3-hydroxy-pentanoyl-ACP + NADP+  (cytosol)
   Genes: ERR2221409.contigs.RAST.CDS.261

5. 6-methyl-3-oxo-heptanoyl-ACPNADP+ oxidoreductase (3OAR6M7), EC 1.1.1.100
   6-methyl-3-oxo-heptanoyl-ACP + H+ + NADPH ⇌ 6-methyl-3-hydroxy-heptanoyl-ACP + NADP+  (cytosol)
   Genes: ERR2221409.contigs.RAST.CDS.261

6. 8-methyl-3-oxo-nonanoyl-ACPNADP+ oxidoreductase (3OAR8M9), EC 1.1.1.100
   8-methyl-3-oxo-nonanoyl-ACP + H+ + NADPH ⇌ 8-methyl-3-hydroxy-nonanoyl-ACP + NADP+  (cytosol)
   Genes: ERR2221409.contigs.RAST.CDS.261

7. 3-methylbutanoyl-ACPmalonyl-[acyl-carrier-protein] C-acyltransferase (decarboxylating) (3OAS3M4), EC 2.3.1.41
   3-methylbutanoyl-ACP,isovaleryl-ACP + H+ + Malonyl-[acyl-carrier protein] → 5-methyl-3-oxo-hexanoyl-ACP + acyl carrier protein + CO2  (cytosol)

8. 5-methyl-3-oxo-hexanoyl-ACPNADP+ oxidoreductase (3OAR5M6), EC 1.1.1.100
   5-methyl-3-oxo-hexanoyl-ACP + H+ + NADPH ⇌ 5-methyl-3-hydroxy-hexanoyl-ACP + NADP+  (cytosol)
   Genes: ERR2221409.contigs.RAST.CDS.261

9. 5-methyl-3-hydroxy-hexanoyl-ACP hydro-lyase (3HAD5M6), EC 4.2.1.59
   5-methyl-3-hydroxy-hexanoyl-ACP → 5-methyl-trans-hex-2-enoyl-ACP + H2O  (cytosol)

10. 5mthex2eACP[c][e]:nad[c]P+ oxidoreductase (A-specific) (EAR5M6), EC 1.3.1.10
   5-methyl-trans-hex-2-enoyl-ACP + H+ + NADPH → 5-methyl-hexanoyl-ACP + NADP+  (cytosol)

11. 5-methyl-hexanoyl-ACPmalonyl-[acyl-carrier-protein] C-acyltransferase (decarboxylating) (3OAS5M6), EC 2.3.1.41
   5-methyl-hexanoyl-ACP + H+ + Malonyl-[acyl-carrier protein] → 7-methyl-3-oxo-octanoyl-ACP + acyl carrier protein + CO2  (cytosol)

12. 7-methyl-3-oxo-octanoyl-ACPNADP+ oxidoreductase (3OAR7M8), EC 1.1.1.100
   7-methyl-3-oxo-octanoyl-ACP + H+ + NADPH ⇌ 7-methyl-3-hydroxy-octanoyl-ACP + NADP+  (cytosol)
   Genes: ERR2221409.contigs.RAST.CDS.261

13. 7-methyl-3-hydroxy-octanoyl-ACP hydro-lyase (3HAD7M8), EC 4.2.1.59
   7-methyl-3-hydroxy-octanoyl-ACP → 7-methyl-trans-oct-2-enoyl-ACP + H2O  (cytosol)

14. 7mtoct2eACP[c][e]:nad[c]P+ oxidoreductase (A-specific) (EAR7M8), EC 1.3.1.10
   7-methyl-trans-oct-2-enoyl-ACP + H+ + NADPH → 7-methyl-octanoyl-ACP + NADP+  (cytosol)

15. 7-methyl-octanoyl-ACPmalonyl-[acyl-carrier-protein] C-acyltransferase (decarboxylating) (3OAS7M8), EC 2.3.1.41
   7-methyl-octanoyl-ACP + H+ + Malonyl-[acyl-carrier protein] → 9-methyl-3-oxo-decanoyl-ACP + acyl carrier protein + CO2  (cytosol)

16. 9-methyl-3-oxo-decanoyl-ACPNADP+ oxidoreductase (3OAR9M10), EC 1.1.1.100
   9-methyl-3-oxo-decanoyl-ACP + H+ + NADPH ⇌ 9-methyl-3-hydroxy-decanoyl-ACP + NADP+  (cytosol)
   Genes: ERR2221409.contigs.RAST.CDS.261

17. 9-methyl-3-hydroxy-decanoyl-ACP hydro-lyase (3HAD9M10), EC 4.2.1.59
   9-methyl-3-hydroxy-decanoyl-ACP → 9-methyl-trans-dec-2-enoyl-ACP + H2O  (cytosol)

18. 9-methyl-trans-dec-2-enoyl-ACPNAD+ oxidoreductase (A-specific) (EAR9M10x), EC 1.3.1.9
   9-methyl-trans-dec-2-enoyl-ACP + H+ + NADH → 9-methyl-decanoyl-ACP + NAD+  (cytosol)

19. 9-methyl-decanoyl-ACPmalonyl-[acyl-carrier-protein] C-acyltransferase (decarboxylating) (3OAS9M10), EC 2.3.1.41
   9-methyl-decanoyl-ACP + H+ + Malonyl-[acyl-carrier protein] → 11-methyl-3-oxo-dodecanoyl-ACP + acyl carrier protein + CO2  (cytosol)

20. 11-methyl-3-oxo-dodecanoyl-ACPNADP+ oxidoreductase (3OAR11M12), EC 1.1.1.100
   11-methyl-3-oxo-dodecanoyl-ACP + H+ + NADPH ⇌ 11-methyl-3-hydroxy-dodecanoyl-ACP + NADP+  (cytosol)
   Genes: ERR2221409.contigs.RAST.CDS.261

21. 11-methyl-3-hydroxy-dodecanoyl-ACP hydro-lyase (3HAD11M12), EC 4.2.1.59
   11-methyl-3-hydroxy-dodecanoyl-ACP → 11-methyl-trans-dodec-2-enoyl-ACP + H2O  (cytosol)

22. 11-methyl-trans-dodec-2-enoyl-ACPNAD+ oxidoreductase (A-specific) (EAR11M12x), EC 1.3.1.9
   11-methyl-trans-dodec-2-enoyl-ACP + H+ + NADH → 11-methyl-dodecanoyl-ACP + NAD+  (cytosol)

23. 11-methyl-dodecanoyl-ACPmalonyl-[acyl-carrier-protein] C-acyltransferase (decarboxylating) (3OAS11M12), EC 2.3.1.41
   11-methyl-dodecanoyl-ACP + H+ + Malonyl-[acyl-carrier protein] → 13-methyl-3-oxo-tetra-decanoyl-ACP + acyl carrier protein + CO2  (cytosol)

24. 13-methyl-3-oxo-tetra-decanoyl-ACPNADP+ oxidoreductase (3OAR13M14), EC 1.1.1.100
   13-methyl-3-oxo-tetra-decanoyl-ACP + H+ + NADPH ⇌ 13-methyl-3-hydroxy-tetra-decanoyl-ACP + NADP+  (cytosol)
   Genes: ERR2221409.contigs.RAST.CDS.261

25. 13-methyl-3-hydroxy-tetra-decanoyl-ACP hydro-lyase (3HAD13M14), EC 4.2.1.59
   13-methyl-3-hydroxy-tetra-decanoyl-ACP → 13-methyl-trans-tetra-dec-2-enoyl-ACP + H2O  (cytosol)

26. 13-methyl-trans-tetra-dec-2-enoyl-ACPNAD+ oxidoreductase (A-specific) (EAR13M14x), EC 1.3.1.9
   13-methyl-trans-tetra-dec-2-enoyl-ACP + H+ + NADH → 13-methyl-tetra-decanoyl-ACP + NAD+  (cytosol)

27. 13-methyl-tetra-decanoyl-ACPmalonyl-[acyl-carrier-protein] C-acyltransferase (decarboxylating) (3OAS13M14), EC 2.3.1.41
   13-methyl-tetra-decanoyl-ACP + H+ + Malonyl-[acyl-carrier protein] → 15-methyl-3-oxo-hexa-decanoyl-ACP + acyl carrier protein + CO2  (cytosol)

28. 15-methyl-3-oxo-hexa-decanoyl-ACPNADP+ oxidoreductase (3OAR15M16), EC 1.1.1.100
   15-methyl-3-oxo-hexa-decanoyl-ACP + H+ + NADPH ⇌ 15-methyl-3-hydroxy-hexa-decanoyl-ACP + NADP+  (cytosol)
   Genes: ERR2221409.contigs.RAST.CDS.261

29. 15-methyl-3-hydroxy-hexa-decanoyl-ACP hydro-lyase (3HAD15M16), EC 4.2.1.59
   15-methyl-3-hydroxy-hexa-decanoyl-ACP → 15-methyl-trans-hexa-dec-2-enoyl-ACP + H2O  (cytosol)

30. 15mtpalm2eACP[c][e]:nad[c]P+ oxidoreductase (A-specific) (EAR15M16), EC 1.3.1.10
   15-methyl-trans-hexa-dec-2-enoyl-ACP + H+ + NADPH → 15-methyl-hexa-decanoyl-ACP + NADP+  (cytosol)

31. 4-methyl-3-oxo-hexanoyl-ACPmalonyl-[acyl-carrier-protein] C-acyltransferase (decarboxylating) (3OAS4M3O6), EC 2.3.1.41
   2-methylbutanoyl-ACP,2-methylbutyryl-ACP + H+ + Malonyl-[acyl-carrier protein] → 4-methyl-3-oxo-hexanoyl-ACP + acyl carrier protein + CO2  (cytosol)

32. 4-methyl-3-oxo-hexanoyl-ACPNADP+ oxidoreductase (3OAR4M6), EC 1.1.1.100
   4-methyl-3-oxo-hexanoyl-ACP + H+ + NADPH ⇌ 4-methyl-3-hydroxy-hexanoyl-ACP + NADP+  (cytosol)
   Genes: ERR2221409.contigs.RAST.CDS.261

33. 4-methyl-3-hydroxy-hexanoyl-ACP hydro-lyase (3HAD4M6), EC 4.2.1.59
   4-methyl-3-hydroxy-hexanoyl-ACP → 4-methyl-trans-hex-2-enoyl-ACP + H2O  (cytosol)

34. 4mthex2eACP[c][e]:nad[c]P+ oxidoreductase (A-specific) (EAR4M6), EC 1.3.1.10
   4-methyl-trans-hex-2-enoyl-ACP + H+ + NADPH → 4-methyl-hexanoyl-ACP + NADP+  (cytosol)

35. 4-methyl-hexanoyl-ACPmalonyl-[acyl-carrier-protein] C-acyltransferase (decarboxylating) (3OAS4M6), EC 2.3.1.41
   4-methyl-hexanoyl-ACP + H+ + Malonyl-[acyl-carrier protein] → 6-methyl-3-oxo-octanoyl-ACP + acyl carrier protein + CO2  (cytosol)

36. 6-methyl-3-oxo-octanoyl-ACPNADP+ oxidoreductase (3OAR6M8), EC 1.1.1.100
   6-methyl-3-oxo-octanoyl-ACP + H+ + NADPH ⇌ 6-methyl-3-hydroxy-octanoyl-ACP + NADP+  (cytosol)
   Genes: ERR2221409.contigs.RAST.CDS.261

37. 6-methyl-3-hydroxy-octanoyl-ACP hydro-lyase (3HAD6M8), EC 4.2.1.59
   6-methyl-3-hydroxy-octanoyl-ACP → 6-methyl-trans-oct-2-enoyl-ACP + H2O  (cytosol)

38. 6-methyl-trans-oct-2-enoyl-ACPNAD+ oxidoreductase (A-specific) (EAR6M8x), EC 1.3.1.9
   6-methyl-trans-oct-2-enoyl-ACP + H+ + NADH → 6-methyl-octanoyl-ACP + NAD+  (cytosol)

39. 6-methyl-octanoyl-ACPmalonyl-[acyl-carrier-protein] C-acyltransferase (decarboxylating) (3OAS6M8), EC 2.3.1.41
   6-methyl-octanoyl-ACP + H+ + Malonyl-[acyl-carrier protein] → 8-methyl-3-oxo-decanoyl-ACP + acyl carrier protein + CO2  (cytosol)

40. 8-methyl-3-oxo-decanoyl-ACPNADP+ oxidoreductase (3OAR8M10), EC 1.1.1.100
   8-methyl-3-oxo-decanoyl-ACP + H+ + NADPH ⇌ 8-methyl-3-hydroxy-decanoyl-ACP + NADP+  (cytosol)
   Genes: ERR2221409.contigs.RAST.CDS.261

41. 8-methyl-3-hydroxy-decanoyl-ACP hydro-lyase (3HAD8M10), EC 4.2.1.59
   8-methyl-3-hydroxy-decanoyl-ACP → 8-methyl-trans-dec-2-enoyl-ACP + H2O  (cytosol)

42. 8-methyl-trans-dec-2-enoyl-ACPNAD+ oxidoreductase (A-specific) (EAR8M10x), EC 1.3.1.9
   8-methyl-trans-dec-2-enoyl-ACP + H+ + NADH → 8-methyl-decanoyl-ACP + NAD+  (cytosol)

43. 8-methyl-decanoyl-ACPmalonyl-[acyl-carrier-protein] C-acyltransferase (decarboxylating) (3OAS8M10), EC 2.3.1.41
   8-methyl-decanoyl-ACP + H+ + Malonyl-[acyl-carrier protein] → 10-methyl-3-oxo-dodecanoyl-ACP + acyl carrier protein + CO2  (cytosol)

44. 10-methyl-3-oxo-dodecanoyl-ACPNADP+ oxidoreductase (3OAR10M12), EC 1.1.1.100
   10-methyl-3-oxo-dodecanoyl-ACP + H+ + NADPH ⇌ 10-methyl-3-hydroxy-dodecanoyl-ACP + NADP+  (cytosol)
   Genes: ERR2221409.contigs.RAST.CDS.261

45. 10-methyl-3-hydroxy-dodecanoyl-ACP hydro-lyase (3HAD10M12), EC 4.2.1.59
   10-methyl-3-hydroxy-dodecanoyl-ACP → 10-methyl-trans-dodec-2-enoyl-ACP + H2O  (cytosol)

46. 10mtddec2eACP[c][e]:nad[c]P+ oxidoreductase (A-specific) (EAR10M12), EC 1.3.1.10
   10-methyl-trans-dodec-2-enoyl-ACP + H+ + NADPH → 10-methyl-dodecanoyl-ACP + NADP+  (cytosol)

47. 10-methyl-dodecanoyl-ACPmalonyl-[acyl-carrier-protein] C-acyltransferase (decarboxylating) (3OAS10M12), EC 2.3.1.41
   10-methyl-dodecanoyl-ACP + H+ + Malonyl-[acyl-carrier protein] → 12-methyl-3-oxo-tetra-decanoyl-ACP + acyl carrier protein + CO2  (cytosol)

48. 12-methyl-3-oxo-tetra-decanoyl-ACPNADP+ oxidoreductase (3OAR12M14), EC 1.1.1.100
   12-methyl-3-oxo-tetra-decanoyl-ACP + H+ + NADPH ⇌ 12-methyl-3-hydroxy-tetra-decanoyl-ACP + NADP+  (cytosol)
   Genes: ERR2221409.contigs.RAST.CDS.261

49. 12-methyl-3-hydroxy-tetra-decanoyl-ACP hydro-lyase (3HAD12M14), EC 4.2.1.59
   12-methyl-3-hydroxy-tetra-decanoyl-ACP → 12-methyl-trans-tetra-dec-2-enoyl-ACP + H2O  (cytosol)

50. 12-methyl-trans-tetra-dec-2-enoyl-ACPNAD+ oxidoreductase (A-specific) (EAR12M14x), EC 1.3.1.9
   12-methyl-trans-tetra-dec-2-enoyl-ACP + H+ + NADH → 12-methyl-tetra-decanoyl-ACP + NAD+  (cytosol)

51. 12-methyl-tetra-decanoyl-ACPmalonyl-[acyl-carrier-protein] C-acyltransferase (decarboxylating) (3OAS12M14), EC 2.3.1.41
   12-methyl-tetra-decanoyl-ACP + H+ + Malonyl-[acyl-carrier protein] → 14-methyl-3-oxo-hexa-decanoyl-ACP + acyl carrier protein + CO2  (cytosol)

52. 14-methyl-3-oxo-hexa-decanoyl-ACPNADP+ oxidoreductase (3OAR14M16), EC 1.1.1.100
   14-methyl-3-oxo-hexa-decanoyl-ACP + H+ + NADPH ⇌ 14-methyl-3-hydroxy-hexa-decanoyl-ACP + NADP+  (cytosol)
   Genes: ERR2221409.contigs.RAST.CDS.261

53. 14-methyl-3-hydroxy-hexa-decanoyl-ACP hydro-lyase (3HAD14M16), EC 4.2.1.59
   14-methyl-3-hydroxy-hexa-decanoyl-ACP → 14-methyl-trans-hexa-dec-2-enoyl-ACP + H2O  (cytosol)

54. 14mtpalm2eACP[c][e]:nad[c]P+ oxidoreductase (A-specific) (EAR14M16), EC 1.3.1.10
   14-methyl-trans-hexa-dec-2-enoyl-ACP + H+ + NADPH → 14-methyl-hexa-decanoyl-ACP + NADP+  (cytosol)

55. Fatty-Acid- Coenzyme A Ligase (Tetradecanoate) (FACOAL140i), EC 6.2.1.3
   ATP + CoA + tetradecanoate (n-C14:0) → AMP + Diphosphate + Tetradecanoyl-CoA (n-C14:0CoA)  (cytosol)
   Genes: ERR2221409.contigs.RAST.CDS.1267 or ERR2221409.contigs.RAST.CDS.1717 or ERR2221409.contigs.RAST.CDS.175 or ERR2221409.contigs.RAST.CDS.1081

56. C160 Fatty Acid Activation (FACOAL160i), EC 6.2.1.3
   ATP + CoA + Hexadecanoate (n-C16:0) → AMP + Palmitoyl-CoA (n-C16:0CoA) + Diphosphate  (cytosol)
   Genes: ERR2221409.contigs.RAST.CDS.1267 or ERR2221409.contigs.RAST.CDS.1717 or ERR2221409.contigs.RAST.CDS.175 or ERR2221409.contigs.RAST.CDS.1081

57. Fatty-Acid- Coenzyme A Ligase (Hexadecenoate) (FACOAL161)
   ATP + CoA + Hexadecenoate (n-C16:1) ⇌ AMP + Hexadecenoyl-CoA (n-C16:1CoA) + Diphosphate  (cytosol)
   Genes: ERR2221409.contigs.RAST.CDS.175 or ERR2221409.contigs.RAST.CDS.1081 or ERR2221409.contigs.RAST.CDS.1267 or ERR2221409.contigs.RAST.CDS.1717

58. C180 Fatty Acid Activation (FACOAL180i), EC 6.2.1.3
   ATP + CoA + octadecanoate (n-C18:0) → AMP + Diphosphate + Stearoyl-CoA (n-C18:0CoA)  (cytosol)
   Genes: ERR2221409.contigs.RAST.CDS.175 or ERR2221409.contigs.RAST.CDS.1081 or ERR2221409.contigs.RAST.CDS.1267 or ERR2221409.contigs.RAST.CDS.1717

59. C181 Fatty Acid Activation (FACOAL181i), EC 6.2.1.3
   ATP + CoA + octadecenoate (n-C18:1) → AMP + Octadecenoyl-CoA (n-C18:1CoA) + Diphosphate  (cytosol)
   Genes: ERR2221409.contigs.RAST.CDS.1717 or ERR2221409.contigs.RAST.CDS.1267 or ERR2221409.contigs.RAST.CDS.1081 or ERR2221409.contigs.RAST.CDS.175

60. fatty-acid--CoA ligase (ANTEISO15) (FACOALAI15), EC 6.2.1.3
   ATP + CoA + Fatty acid (Anteiso-C15:0) ⇌ fa4coa,Anteiso-C15:0 CoA Anteisopentadecanoyl-CoA + AMP + Diphosphate  (cytosol)
   Genes: ERR2221409.contigs.RAST.CDS.1267 or ERR2221409.contigs.RAST.CDS.1717 or ERR2221409.contigs.RAST.CDS.175 or ERR2221409.contigs.RAST.CDS.1081

61. fatty-acid--CoA ligase (ANTEISO17) (FACOALAI17), EC 6.2.1.3
   ATP + CoA + Fatty acid (Anteiso-C17:0) ⇌ fa12coa,Anteiso-C17:0 CoA Anteisoheptadecanoyl-CoA + AMP + Diphosphate  (cytosol)
   Genes: ERR2221409.contigs.RAST.CDS.1717 or ERR2221409.contigs.RAST.CDS.1267 or ERR2221409.contigs.RAST.CDS.1081 or ERR2221409.contigs.RAST.CDS.175

62. fatty-acid--CoA ligase (ISO14) (FACOALI14), EC 6.2.1.3
   ATP + CoA + Fatty acid (Iso-C14:0) ⇌ AMP + fa1coa,Iso-C14:0 CoA Isotetradecanoyl-CoA + Diphosphate  (cytosol)
   Genes: ERR2221409.contigs.RAST.CDS.175 or ERR2221409.contigs.RAST.CDS.1081 or ERR2221409.contigs.RAST.CDS.1267 or ERR2221409.contigs.RAST.CDS.1717

63. fatty-acid--CoA ligase (ISO15) (FACOALI15), EC 6.2.1.3
   ATP + CoA + Fatty acid (Iso-C15:0) ⇌ AMP + fa3coa,Iso-C15:0 CoA Isopentadecanoyl-CoA + Diphosphate  (cytosol)
   Genes: ERR2221409.contigs.RAST.CDS.1081 or ERR2221409.contigs.RAST.CDS.175 or ERR2221409.contigs.RAST.CDS.1717 or ERR2221409.contigs.RAST.CDS.1267

64. fatty-acid--CoA ligase (ISO16) (FACOALI16), EC 6.2.1.3
   ATP + CoA + Fatty acid (iso-C16:0) ⇌ AMP + fa6coa,Iso-C16:0 CoA Isohexadecanoyl-CoA + Diphosphate  (cytosol)
   Genes: ERR2221409.contigs.RAST.CDS.175 or ERR2221409.contigs.RAST.CDS.1081 or ERR2221409.contigs.RAST.CDS.1267 or ERR2221409.contigs.RAST.CDS.1717

65. fatty-acid--CoA ligase (ISO17) (FACOALI17), EC 6.2.1.3
   ATP + CoA + Fatty acid (Iso-C17:0) ⇌ AMP + fa11coa, Iso-C17:0 CoA Isoheptadecanoyl-CoA + Diphosphate  (cytosol)
   Genes: ERR2221409.contigs.RAST.CDS.1267 or ERR2221409.contigs.RAST.CDS.1717 or ERR2221409.contigs.RAST.CDS.175 or ERR2221409.contigs.RAST.CDS.1081

66. 3-hydroxyacyl-CoA dehydrogenase (acetoacetyl-CoA) (HACD1), EC 1.1.1.35
   Acetoacetyl-CoA + H+ + NADH ⇌ (S)-3-hydroxybutanoyl-CoA(4-) + NAD+  (cytosol)
   Genes: ERR2221409.contigs.RAST.CDS.608 and unknown gene

67. 3-hydroxyacyl-CoA dehydrogenase (3-oxohexanoyl-CoA) (HACD2), EC 1.1.1.35
   3-Oxohexanoyl-CoA + H+ + NADH ⇌ (S)-3-Hydroxyhexanoyl-CoA + NAD+  (cytosol)
   Genes: ERR2221409.contigs.RAST.CDS.608 and unknown gene

68. 3-hydroxyacyl-CoA dehydrogenase (3-oxooctanoyl-CoA) (HACD3), EC 1.1.1.35
   3-Oxooctanoyl-CoA + H+ + NADH ⇌ (S)-3-Hydroxyoctanoyl-CoA + NAD+  (cytosol)
   Genes: unknown gene and ERR2221409.contigs.RAST.CDS.608

69. 3-hydroxyacyl-CoA dehydrogenase (3-oxodecanoyl-CoA) (HACD4), EC 1.1.1.35
   3-Oxodecanoyl-CoA + H+ + NADH ⇌ (S)-3-Hydroxydecanoyl-CoA + NAD+  (cytosol)
   Genes: ERR2221409.contigs.RAST.CDS.608 and unknown gene

70. 3-hydroxyacyl-CoA dehydrogenase (3-oxododecanoyl-CoA) (HACD5), EC 1.1.1.35
   3-Oxododecanoyl-CoA + H+ + NADH ⇌ (S)-3-Hydroxydodecanoyl-CoA + NAD+  (cytosol)
   Genes: unknown gene and ERR2221409.contigs.RAST.CDS.608

71. 3-hydroxyacyl-CoA dehydrogenase (3-oxotetradecanoyl-CoA) (HACD6), EC 1.1.1.35
   3-Oxotetradecanoyl-CoA + H+ + NADH ⇌ (S)-3-Hydroxytetradecanoyl-CoA + NAD+  (cytosol)
   Genes: unknown gene and ERR2221409.contigs.RAST.CDS.608

72. 3-hydroxyacyl-CoA dehydrogenase (3-oxohexadecanoyl-CoA) (HACD7), EC 1.1.1.35
   3-oxopalmitoyl-CoA(4-) + H+ + NADH ⇌ (S)-3-Hydroxyhexadecanoyl-CoA + NAD+  (cytosol)
   Genes: unknown gene and ERR2221409.contigs.RAST.CDS.608

73. 3-hydroxyacyl-CoA dehydrogenase (2-Methylacetoacetyl-CoA) (HACD9), EC 1.1.1.35
   (2S,3S)-3-hydroxy-2-methylbutanoyl-CoA(4-) + NAD+ ⇌ 2-methylacetoacetyl-CoA(4-) + H+ + NADH  (cytosol)
   Genes: ERR2221409.contigs.RAST.CDS.608 and unknown gene

74. 3-hydroxyadipyl-CoA dehydrogenase (NADH) (HADPCOADH3), EC 1.1.1.35
   (3S)-3-Hydroxyadipyl-CoA + NAD+ → H+ + NADH + 3-Oxoadipyl-CoA  (cytosol)
   Genes: unknown gene and ERR2221409.contigs.RAST.CDS.608

75. beta-ketoacyl-ACP synthase (KAS14), EC 2.3.1.41
   Acetyl-ACP + H+ + Malonyl-[acyl-carrier protein] → acyl carrier protein + Acetoacetyl-ACP + CO2  (cytosol)

76. 3-oxoacyl-[acyl-carrier-protein] reductase (n-C4:0) (3OAR40), EC 1.1.1.100
   Acetoacetyl-ACP + H+ + NADPH ⇌ (3R)-3-Hydroxyacyl-[acyl-carrier protein] + NADP+  (cytosol)
   Genes: ERR2221409.contigs.RAST.CDS.261

77. 3-hydroxyacyl-[acyl-carrier-protein] dehydratase (n-C4:0) (3HAD40), EC 4.2.1.59
   (3R)-3-Hydroxyacyl-[acyl-carrier protein] → But-2-enoyl-[acyl-carrier protein] + H2O  (cytosol)

78. enoyl-[acyl-carrier-protein] reductase (NADH) (n-C4:0) (EAR40x), EC 1.3.1.9
   But-2-enoyl-[acyl-carrier protein] + H+ + NADH → Butyryl-ACP (n-C4:0ACP) + NAD+  (cytosol)

79. 3-oxoacyl-[acyl-carrier-protein] synthase (n-C6:0) (3OAS60), EC 2.3.1.41
   Butyryl-ACP (n-C4:0ACP) + H+ + Malonyl-[acyl-carrier protein] → 3-Oxohexanoyl-[acyl-carrier protein] + acyl carrier protein + CO2  (cytosol)

80. 3-oxoacyl-[acyl-carrier-protein] reductase (n-C6:0) (3OAR60), EC 1.1.1.100
   3-Oxohexanoyl-[acyl-carrier protein] + H+ + NADPH ⇌ (R)-3-Hydroxyhexanoyl-[acyl-carrier protein] + NADP+  (cytosol)
   Genes: ERR2221409.contigs.RAST.CDS.261

81. 3-hydroxyacyl-[acyl-carrier-protein] dehydratase (n-C6:0) (3HAD60), EC 4.2.1.59
   (R)-3-Hydroxyhexanoyl-[acyl-carrier protein] → H2O + trans-Hex-2-enoyl-[acyl-carrier protein]  (cytosol)

82. enoyl-[acyl-carrier-protein] reductase (NADH) (n-C6:0) (EAR60x), EC 1.3.1.9
   H+ + NADH + trans-Hex-2-enoyl-[acyl-carrier protein] → Hexanoyl-ACP (n-C6:0ACP) + NAD+  (cytosol)

83. 3-oxoacyl-[acyl-carrier-protein] synthase (n-C8:0) (3OAS80), EC 2.3.1.41
   H+ + Hexanoyl-ACP (n-C6:0ACP) + Malonyl-[acyl-carrier protein] → 3-Oxooctanoyl-[acyl-carrier protein] + acyl carrier protein + CO2  (cytosol)

84. 3-oxoacyl-[acyl-carrier-protein] reductase (n-C8:0) (3OAR80), EC 1.1.1.100
   3-Oxooctanoyl-[acyl-carrier protein] + H+ + NADPH ⇌ (R)-3-Hydroxyoctanoyl-[acyl-carrier protein] + NADP+  (cytosol)
   Genes: ERR2221409.contigs.RAST.CDS.261

85. 3-hydroxyacyl-[acyl-carrier-protein] dehydratase (n-C8:0) (3HAD80), EC 4.2.1.59
   (R)-3-Hydroxyoctanoyl-[acyl-carrier protein] → H2O + trans-Oct-2-enoyl-[acyl-carrier protein]  (cytosol)

86. enoyl-[acyl-carrier-protein] reductase (NADH) (n-C8:0) (EAR80x), EC 1.3.1.9
   H+ + NADH + trans-Oct-2-enoyl-[acyl-carrier protein] → NAD+ + Octanoyl-ACP (n-C8:0ACP)  (cytosol)

87. 3-oxoacyl-[acyl-carrier-protein] synthase (n-C10:0) (3OAS100), EC 2.3.1.41
   H+ + Malonyl-[acyl-carrier protein] + Octanoyl-ACP (n-C8:0ACP) → 3-Oxodecanoyl-[acyl-carrier protein] + acyl carrier protein + CO2  (cytosol)

88. 3-oxoacyl-[acyl-carrier-protein] reductase (n-C10:0) (3OAR100), EC 1.1.1.100
   3-Oxodecanoyl-[acyl-carrier protein] + H+ + NADPH ⇌ (R)-3-Hydroxydecanoyl-[acyl-carrier protein] + NADP+  (cytosol)
   Genes: ERR2221409.contigs.RAST.CDS.261

89. 3-hydroxyacyl-[acyl-carrier-protein] dehydratase (n-C10:0) (3HAD100), EC 4.2.1.59
   (R)-3-Hydroxydecanoyl-[acyl-carrier protein] → H2O + trans-Dec-2-enoyl-[acyl-carrier protein]  (cytosol)

90. enoyl-[acyl-carrier-protein] reductase (NADH) (n-C10:0) (EAR100x), EC 1.3.1.9
   H+ + NADH + trans-Dec-2-enoyl-[acyl-carrier protein] → Decanoyl-ACP (n-C10:0ACP) + NAD+  (cytosol)

91. 3-oxoacyl-[acyl-carrier-protein] synthase (n-C12:0) (3OAS120), EC 2.3.1.41
   Decanoyl-ACP (n-C10:0ACP) + H+ + Malonyl-[acyl-carrier protein] → 3-Oxododecanoyl-[acyl-carrier protein] + acyl carrier protein + CO2  (cytosol)

92. 3-oxoacyl-[acyl-carrier-protein] reductase (n-C12:0) (3OAR120), EC 1.1.1.100
   3-Oxododecanoyl-[acyl-carrier protein] + H+ + NADPH ⇌ (R)-3-Hydroxydodecanoyl-[acyl-carrier protein] + NADP+  (cytosol)
   Genes: ERR2221409.contigs.RAST.CDS.261

93. 3-hydroxyacyl-[acyl-carrier-protein] dehydratase (n-C12:0) (3HAD120), EC 4.2.1.59
   (R)-3-Hydroxydodecanoyl-[acyl-carrier protein] → H2O + trans-Dodec-2-enoyl-[acyl-carrier protein]  (cytosol)

94. enoyl-[acyl-carrier-protein] reductase (NADH) (n-C12:0) (EAR120x), EC 1.3.1.9
   H+ + NADH + trans-Dodec-2-enoyl-[acyl-carrier protein] → Dodecanoyl-ACP (n-C12:0ACP) + NAD+  (cytosol)

95. 3-oxoacyl-[acyl-carrier-protein] synthase (n-C14:0) (3OAS140), EC 2.3.1.41
   Dodecanoyl-ACP (n-C12:0ACP) + H+ + Malonyl-[acyl-carrier protein] → 3-Oxotetradecanoyl-[acyl-carrier protein] + acyl carrier protein + CO2  (cytosol)

96. 3-oxoacyl-[acyl-carrier-protein] reductase (n-C14:0) (3OAR140), EC 1.1.1.100
   3-Oxotetradecanoyl-[acyl-carrier protein] + H+ + NADPH ⇌ (R)-3-Hydroxytetradecanoyl-[acyl-carrier protein] + NADP+  (cytosol)
   Genes: ERR2221409.contigs.RAST.CDS.261

97. 3-hydroxyacyl-[acyl-carrier-protein] dehydratase (n-C14:0) (3HAD140), EC 4.2.1.59
   (R)-3-Hydroxytetradecanoyl-[acyl-carrier protein] → H2O + trans-Tetradec-2-enoyl-[acyl-carrier protein]  (cytosol)

98. enoyl-[acyl-carrier-protein] reductase (NADH) (n-C14:0) (EAR140x), EC 1.3.1.9
   H+ + NADH + trans-Tetradec-2-enoyl-[acyl-carrier protein] → Myristoyl-ACP (n-C14:0ACP) + NAD+  (cytosol)

99. 3-oxoacyl-[acyl-carrier-protein] synthase (n-C16:0) (3OAS160), EC 2.3.1.41
   H+ + Malonyl-[acyl-carrier protein] + Myristoyl-ACP (n-C14:0ACP) → 3-Oxohexadecanoyl-[acyl-carrier protein] + acyl carrier protein + CO2  (cytosol)

100. 3-oxoacyl-[acyl-carrier-protein] reductase (n-C16:0) (3OAR160), EC 1.1.1.100
   3-Oxohexadecanoyl-[acyl-carrier protein] + H+ + NADPH ⇌ R-3-hydroxypalmitoyl-[acyl-carrier protein] + NADP+  (cytosol)
   Genes: ERR2221409.contigs.RAST.CDS.261

101. 3-hydroxyacyl-[acyl-carrier-protein] dehydratase (n-C16:0) (3HAD160), EC 4.2.1.59
   R-3-hydroxypalmitoyl-[acyl-carrier protein] → H2O + trans-Hexadec-2-enoyl-[acyl-carrier protein]  (cytosol)

102. enoyl-[acyl-carrier-protein] reductase (NADH) (n-C16:0) (EAR160x), EC 1.3.1.9
   H+ + NADH + trans-Hexadec-2-enoyl-[acyl-carrier protein] → NAD+ + Palmitoyl-ACP (n-C16:0ACP)  (cytosol)

103. 3-oxoacyl-[acyl-carrier-protein] synthase (n-C18:0) (3OAS180), EC 2.3.1.41
   H+ + Malonyl-[acyl-carrier protein] + Palmitoyl-ACP (n-C16:0ACP) → 3-Oxooctadecanoyl-[acyl-carrier protein] + acyl carrier protein + CO2  (cytosol)

104. 3-oxoacyl-[acyl-carrier-protein] reductase (n-C18:0) (3OAR180), EC 1.1.1.100
   3-Oxooctadecanoyl-[acyl-carrier protein] + H+ + NADPH ⇌ (R)-3-Hydroxyoctadecanoyl-[acyl-carrier protein] + NADP+  (cytosol)
   Genes: ERR2221409.contigs.RAST.CDS.261

105. 3-hydroxyacyl-[acyl-carrier-protein] dehydratase (n-C18:0) (3HAD180), EC 4.2.1.59
   (R)-3-Hydroxyoctadecanoyl-[acyl-carrier protein] → H2O + trans-octadec-2-enoyl-[acyl-carrier protein]  (cytosol)

106. enoyl-[acyl-carrier-protein] reductase (NADH) (n-C18:0) (EAR180x), EC 1.3.1.9
   H+ + NADH + trans-octadec-2-enoyl-[acyl-carrier protein] → NAD+ + Octadecanoyl-ACP (n-C18:0ACP)  (cytosol)

Genes: ERR2221409.contigs.RAST.CDS.261, ERR2221409.contigs.RAST.CDS.1267, ERR2221409.contigs.RAST.CDS.1717, ERR2221409.contigs.RAST.CDS.175, ERR2221409.contigs.RAST.CDS.1081, ERR2221409.contigs.RAST.CDS.608